L-tryptophan degradation via kynurenine pathway in Muricoccus roseus

Class: Amino-acid degradation. Proteins placed by automatic annotation (unreviewed entries).

Sub-pathway: L-kynurenine from L-tryptophan
Step 1 of 2: tryptophan 2,3-dioxygenase (EC 1.13.11.11). Genes: kynA (SAMN02745194_00194, A0A1M6ANN4)
  L-tryptophan + O2 = N-formyl-L-kynurenine [RHEA:24536]
